Organism: Arabidopsis thaliana
Source: MapMan bin assignment (Mercator4 X4, Ensembl Plants 39)

Genes assigned to this bin (1):
- ECR1 (E1 C-terminal related 1)

MapMan bin: Protein degradation > peptide tagging > Related-to-Ubiquitin (RUB/NEDD8)-anchor modification (neddylation) > RUB activating E1 complex > large component (ECR1)
Identifier: 19.4.3.3.1
Parent bin: Protein degradation > peptide tagging > Related-to-Ubiquitin (RUB/NEDD8)-anchor modification (neddylation) > RUB activating E1 complex
